RNA polymerase in Candidatus Thioglobus autotrophicus

Genome GCF_001293165.1 (Gammaproteobacteria); 5 of 16 orthologous groups present.

- RpoA, DNA-directed RNA polymerase, alpha subunit/40 kD subunit (COG0202): SP60_RS05380 (WP_053951647.1, 326 aa)
- RpoB, DNA-directed RNA polymerase, beta subunit/140 kD subunit (COG0085): SP60_RS06045 (WP_053951765.1, 1360 aa)
- RpoC, DNA-directed RNA polymerase, beta' subunit/160 kD subunit (COG0086): SP60_RS06050 (WP_053951766.1, 1394 aa)
- RpoD, DNA-directed RNA polymerase, sigma subunit (sigma70/sigma32) (COG0568): SP60_RS04745 (WP_053951531.1, 604 aa), SP60_RS07875 (WP_053952106.1, 280 aa)
- RpoZ, DNA-directed RNA polymerase, subunit K/omega (COG1758): SP60_RS00905 (WP_053950854.1, 113 aa)
Not found in this genome: RpoE (COG1595), RpoE (COG3343), RpoEps (COG5503), RpoF (COG1460), RpoN (COG1508), FliA (COG1191), RPB5 (COG2012), RPB7 (COG1095), RPB9 (COG1594), RPB11 (COG1761), RPC10 (COG1996)
